A KEGG organism pathway
Organism: Pseudomonas eucalypticola (Prokaryotes > Bacteria > other Gammaproteobacteria > Pseudomonas)
Genes are placed on KEGG's reference pathway by orthology. The organism may not use every step.

[Reactions]
* Isochorismate => (2S,3S)-2,3-Dihydro-2,3-dihydroxybenzoate. Isochorismate + H2O <=> (2S,3S)-2,3-Dihydro-2,3-dihydroxybenzoate + Pyruvate (R03037, EC 3.3.2.1). Catalysed by bifunctional isochorismate lyase / aryl carrier protein: HWQ56_15860.
* (2S,3S)-2,3-Dihydro-2,3-dihydroxybenzoate => 2,3-Dihydroxybenzoate. (2S,3S)-2,3-Dihydro-2,3-dihydroxybenzoate + NAD+ <=> 2,3-Dihydroxybenzoate + NADH + H+ (R01505, EC 1.3.1.28). Catalysed by 2,3-dihydro-2,3-dihydroxybenzoate dehydrogenase: dhbA (HWQ56_15855).
* 2,3-Dihydroxybenzoate => Enterochelin. 6 ATP + 3 2,3-Dihydroxybenzoate + 3 L-Serine <=> Enterochelin + 6 AMP + 6 Diphosphate (R07644, EC 6.3.2.14). Catalysed by bifunctional isochorismate lyase / aryl carrier protein: HWQ56_15860; enterobactin synthetase component D / holo-[acyl-carrier protein] synthase: HWQ56_22635; 2,3-dihydroxybenzoate---[aryl-carrier protein] ligase: HWQ56_15865; L-serine---[L-seryl-carrier protein] ligase: HWQ56_12510.

Name of this pathway: Biosynthesis of siderophore group nonribosomal peptides - Pseudomonas eucalypticola
KEGG pathway pez01053
Class: Metabolism > Metabolism of terpenoids and polyketides
